Caprolactam degradation - Microbulbifer agarilyticus
KEGG pathway maga00930
Organism: Microbulbifer agarilyticus (Prokaryotes > Bacteria > other Gammaproteobacteria > Microbulbifer)
Projected from a reference pathway through KEGG orthologs, so not all of it need apply to this organism.
Only part of this genome's gene assignments is listed here.
Class: Metabolism > Xenobiotics biodegradation and metabolism

## Reactions
- 5-Carboxy-2-pentenoyl-CoA => (3S)-3-Hydroxyadipyl-CoA. 5-Carboxy-2-pentenoyl-CoA + H2O <=> (3S)-3-Hydroxyadipyl-CoA (R06942, EC 4.2.1.17). Catalysed by 3-hydroxyacyl-CoA dehydrogenase / enoyl-CoA hydratase / 3-hydroxybutyryl-CoA epimerase: Mag101_11345; 3-hydroxyacyl-CoA dehydrogenase / enoyl-CoA hydratase / 3-hydroxybutyryl-CoA epimerase / enoyl-CoA isomerase: Mag101_06890.
- (3S)-3-Hydroxyadipyl-CoA => 3-Oxoadipyl-CoA. (3S)-3-Hydroxyadipyl-CoA + NAD+ <=> 3-Oxoadipyl-CoA + NADH + H+ (R06941, EC 1.1.1.35). Catalysed by 3-hydroxyacyl-CoA dehydrogenase / enoyl-CoA hydratase / 3-hydroxybutyryl-CoA epimerase: Mag101_11345; 3-hydroxyacyl-CoA dehydrogenase / enoyl-CoA hydratase / 3-hydroxybutyryl-CoA epimerase / enoyl-CoA isomerase: Mag101_06890.
- Cyclohexane => Cyclohexanol. Cyclohexane + Oxygen + NADH + H+ <=> Cyclohexanol + NAD+ + H2O (R06945, EC 1.14.15.3). Catalysed by alkane 1-monooxygenase: Mag101_07105.
